MapMan bin: Redox homeostasis > ascorbate-based redox regulation > ascorbate metabolism > L-galactose biosynthesis pathway > GDP-D-mannose pyrophosphorylase (VTC1)
Species: Acer truncatum
Database: MapMan bin assignment (PLAZA 5.0)
Identifier: 10.5.6.1.3
Parent bin: Redox homeostasis > ascorbate-based redox regulation > ascorbate metabolism > L-galactose biosynthesis pathway

Genes assigned to this bin (4):
- Atru.chr12.320
- Atru.chr12.353
- Atru.chr8.2047
- Atru.chr8.2055
